Starch and sucrose metabolism in Diplocloster agilis
Subsystem of 2850323.3 (emmamglass/ProbioticsAndWomensHealth), a genome-scale metabolic model of Diplocloster agilis. It holds 14 reactions and 43 genes.
The model file names no subsystems; reactions are grouped by the subsystem or pathway that their identifiers have in BiGG, VMH, KEGG or MetaCyc, so a group may be only a fragment of its pathway.
Gene identifiers with a prefix, such as pri:PRIO_2595, appear to be sequence matches in KEGG and can belong to other species.

1. Beta-Fructofuranosidase, EC 3.2.1.26
   6-Phosphosucrose + H2O ⇌ D-glucose-6-phosphate + D-Fructose  (cytosol)
   Genes: pri:PRIO_2595 or phm:PSMK_09430 or kpj:N559_3834

2. Sucrose:Phosphate Alpha-D-Glucosyltransferase, EC 2.4.1.7
   Phosphate + Sucrose ⇌ D-Fructose + Glucose-1-phosphate  (cytosol)
   Genes: csh:Closa_0589 or cbut:ATN24_14760

3. Adenosine Diphosphate Glucose Pyrophosphorylase, EC 2.7.7.27
   ATP + Glucose-1-phosphate → ADPglucose + PPi  (cytosol)
   Genes: rto:RTO_14710 or spon:HME9304_00711 or bpro:PMF13cell1_00047

4. 1,4-alpha-D-Glucan:orthophosphate alpha-D-glucosyltransferase, EC 2.4.1.1
   Amylose + Glucose-1-phosphate ⇌ Phosphate + Starch  (cytosol)
   Genes: bpro:PMF13cell1_01432 or theu:HPC62_18380 or ccb:Clocel_0516 or ccb:Clocel_0519 or cpf:CPF_1087

5. R06088, EC 3.2.1.20, 3.2.1.26, 3.2.1.48
   H2O + Sucrose ⇌ ALPHA-D-GLUCOSE + FRUCTOSE  (cytosol)
   Genes: pri:PRIO_2595 or saca:FFV09_16835 or blab:EYS05_16300 or phm:PSMK_09430 or bhan:CGC63_02690 or clb:Clo1100_2816 or kpj:N559_3834

6. maltose glucohydrolase, EC 3.2.1.20
   Maltose + H2O ⇌ 2 ALPHA-D-GLUCOSE  (cytosol)
   Genes: saca:FFV09_16835 or blab:EYS05_16300 or bhan:CGC63_02690

7. Alpha,Alpha-Trehalose:Orthophosphate Beta-D-Glucosyltransferase, EC 2.4.1.64
   beta-D-Glucose 1-phosphate + ALPHA-D-GLUCOSE → Phosphate + TRHL  (cytosol)
   Genes: bfi:CIY_02100

8. Alpha,Alpha-Trehalase (Vacuolar), EC 3.2.1.28
   TRHL + H2O ⇌ 2 D-Glucose  (cytosol)
   Genes: zga:ZOBELLIA_239

9. D-Glucoside glucohydrolase, EC 3.2.1.21
   D-Glucoside + H2O ⇌ ROH + D-Glucose  (cytosol)
   Genes: anr:Ana3638_23745 or ble:BleG1_0578 or psab:PSAB_15045 or blau:DQQ01_03645 or cle:Clole_2594 or now:GBF35_11770 or noa:BKM31_32915 or hsc:HVS_11535 or byl:A4V09_22630

10. Isomaltose 6-alpha-D-glucanohydrolase, EC 3.2.1.10
   Brachiose + H2O ⇌ beta-D-Glucose + ALPHA-D-GLUCOSE  (cytosol)
   Genes: apak:AP3564_13685 or cpas:Clopa_3933

11. Cellobiose Glucohydrolase, EC 3.2.1.21
   CELB + H2O ⇌ 2 beta-D-Glucose  (cytosol)
   Genes: anr:Ana3638_23745 or ble:BleG1_0578 or psab:PSAB_15045 or blau:DQQ01_03645 or cle:Clole_2594 or now:GBF35_11770 or noa:BKM31_32915 or hsc:HVS_11535 or byl:A4V09_22630

12. Hexokinase, EC 2.7.1.1, 2.7.1.4
   FRUCTOSE + ATP ⇌ ADP + H+ + 6-O-phosphonato-beta-D-fructofuranose  (cytosol)
   Genes: cthm:CFE_0367 or coo:CCU_14180 or clb:Clo1100_3081 or tmt:Tmath_1672 or rum:CK1_23460 or obj:EIO64_01185

13. beta-D-Glucose 1-phosphate 1,6-phosphomutase, EC 5.4.2.6
   beta-D-Glucose 1-phosphate ⇌ beta-D-Glucose 6-phosphate  (cytosol)
   Genes: sze:AW14_10045 or aarg:Aargi30884_05980 or pyg:AWM70_20860 or hyh:D3Y59_03925 or twi:Thewi_0901 or byl:A4V09_19630

14. Protein-N(pai)-phosphohistidine:sugar N(pai)-phosphotransferase, EC 2.7.1.69
   Maltose + Protein N-pros-phosphohistidine ⇌ maltose-6-phosphate + Protein histidine  (cytosol)
   Genes: caer:CSV91_06825